# Nitrogen metabolism - Parasedimentitalea psychrophila
KEGG pathway ppso00910
Organism: Parasedimentitalea psychrophila (Prokaryotes > Bacteria > Alphaproteobacteria > Parasedimentitalea)
Projected from a reference pathway through KEGG orthologs, so not all of it need apply to this organism.
Class: Metabolism > Energy metabolism

The biological process of the nitrogen cycle is a complex interplay among different microorganisms catalyzing different reactions, where nitrogen is found in various oxidation states ranging from +5 in nitrate to -3 in ammonia. The core nitrogen cycle involves four reduction pathways and two oxidation pathways. Nitrogen fixation is the process of reducing atmospheric molecular nitrogen to ammonia, a biologically useful reduced form incorporated into amino acids and other vital compounds. The ability of fixing atmospheric nitrogen by the nitrogenase enzyme complex is present in restricted prokaryotes (diazotrophs). The other reduction pathways are assimilatory nitrate reduction and dissimilatory nitrate reduction both for conversion to ammonia, and denitrification. Denitrification is a respiration in which nitrate or nitrite is reduced as a terminal electron acceptor under low oxygen or anoxic conditions, producing gaseous nitrogen compounds (N2, NO and N2O) to the atmosphere. The two oxidation pathways are nitrification and anaerobic ammonium oxidation (anammox). Nitrification is the oxidation of ammonia (NH3) with oxygen into nitrite followed by the oxidation of nitrite into nitrate. The first step is performed by ammonia-oxidizing microorganisms (e.g., Nitrosomonas and Nitrosococcus) and the second step by nitrite-oxidizing microorganisms (e.g., Nitrobacter). Anammox is a biochemical process of oxidizing ammonium (NH4+) into dinitrogen gas (N2) using nitrite as an electron acceptor. It occurs in the anammoxosome, a membrane bound compartment inside the cytoplasm, of anammox bacteria (e.g., Planctomycetes).

Denitrification, nitrate => nitrogen (module M00529, complete in this genome)
1. Nitrate <=> Nitrite. Nitrite + Acceptor + H2O <=> Nitrate + Reduced acceptor (R00798, EC 1.7.99.-). Catalysed by assimilatory nitrate reductase catalytic subunit: QPJ95_14910; nitrate reductase (cytochrome): napA (QPJ95_01015); nitrate reductase (cytochrome), electron transfer subunit: QPJ95_01010.
- Alternative to step 1: Nitrate => Nitrite. 2 Ferrocytochrome + Nitrate <=> 2 Ferricytochrome + Nitrite + H2O (R03071, EC 1.9.6.1). Catalysed by nitrate reductase (cytochrome): napA.
2. Nitrite => Nitric oxide. Nitric oxide + H2O + Ferricytochrome c <=> Nitrite + Ferrocytochrome c + H+ (R00783, EC 1.7.2.1). Catalysed by nitrite reductase (NO-forming): nirK (QPJ95_16045). Alternatively: Nitric oxide + H2O + Oxidized azurin <=> Nitrite + Reduced azurin + H+ (R00785, EC 1.7.2.1). Catalysed by nitrite reductase (NO-forming): nirK.
3. Nitric oxide => Nitrous oxide. 2 Nitric oxide + 2 Ferrocytochrome c + 2 H+ <=> Nitrous oxide + 2 Ferricytochrome c + H2O (R00294, EC 1.7.2.5). Catalysed by nitric oxide reductase subunit C: QPJ95_16080, QPJ95_16205; nitric oxide reductase subunit B: QPJ95_16085, QPJ95_16210.
4. Nitrous oxide => Nitrogen. Nitrogen + 2 Ferricytochrome c + H2O <=> Nitrous oxide + 2 Ferrocytochrome c + 2 H+ (R02804, EC 1.7.2.4). Catalysed by nitrous-oxide reductase: nosZ (QPJ95_03870).

Assimilatory nitrate reduction, nitrate => ammonia (module M00531, complete in this genome)
1. Nitrate <=> Nitrite. Reaction R00798 (QPJ95_14910, napA, QPJ95_01010), as in step 1 of module M00529.
2. Nitrite => Ammonia. Ammonia + 3 NAD+ + 2 H2O <=> Nitrite + 3 NADH + 3 H+ (R00787, EC 1.7.1.4). Catalysed by nitrite reductase [NAD(P)H] small subunit: nirD (QPJ95_14915); nitrite reductase [NAD(P)H] large subunit: nirB (QPJ95_14920). Alternatively: Ammonia + 3 NADP+ + 2 H2O <=> Nitrite + 3 NADPH + 3 H+ (R00789, EC 1.7.1.4). Catalysed by nitrite reductase [NAD(P)H] small subunit: nirD; nitrite reductase [NAD(P)H] large subunit: nirB.

Further reactions
- Ammonia => L-Glutamine. ATP + L-Glutamate + Ammonia <=> ADP + Orthophosphate + L-Glutamine (R00253, EC 6.3.1.2). Catalysed by glutamine synthetase: QPJ95_23385, QPJ95_23395, QPJ95_03660, QPJ95_12370, glnA (QPJ95_13245).
- L-Glutamate <=> Ammonia. L-Glutamate + NAD+ + H2O <=> 2-Oxoglutarate + Ammonia + NADH + H+ (R00243, EC 1.4.1.3). Catalysed by glutamate dehydrogenase (NAD(P)+): QPJ95_14350.
- L-Glutamate <=> Ammonia. L-Glutamate + NADP+ + H2O <=> 2-Oxoglutarate + Ammonia + NADPH + H+ (R00248, EC 1.4.1.13, 1.4.1.3). Catalysed by glutamate dehydrogenase (NAD(P)+): QPJ95_14350; glutamate synthase (NADPH) large chain: gltB (QPJ95_08280); glutamate synthase (NADPH) small chain: QPJ95_08270.
- L-Glutamine => L-Glutamate. 2 L-Glutamate + NADP+ <=> L-Glutamine + 2-Oxoglutarate + NADPH + H+ (R00114, EC 1.4.1.13). Catalysed by glutamate synthase (NADPH) large chain: gltB; glutamate synthase (NADPH) small chain: QPJ95_08270.
- CO2 => HCO3-. HCO3- + H+ <=> CO2 + H2O (R10092, EC 4.2.1.1). Catalysed by carbonic anhydrase: QPJ95_06765.
- 2-Nitropropane => Nitrite. Ethylnitronate + Oxygen + Reduced FMN <=> Acetaldehyde + Nitrite + FMN + H2O (R00025, EC 1.13.12.16). Catalysed by nitronate monooxygenase: QPJ95_17765.

Other genes on the map
- QPJ95_14935: CmpA/NrtA family ABC transporter substrate-binding protein [K15576]
- QPJ95_14930: ABC transporter permease [K15577]

Modules complete in this genome
- Denitrification, nitrate => nitrogen (M00529)
- Assimilatory nitrate reduction, nitrate => ammonia (M00531)
